Phosphatidylglycerol biosynthesis in Arcobacter nitrofigilis DSM 7299

Class: Phospholipid metabolism. Proteins placed by automatic annotation (unreviewed entries).

Other members. Genes: Arnit_0242 (D5V4U6)
